Pathway: Vancomycin resistance - Desulfarculus baarsii
KEGG pathway dbr01502
Organism: Desulfarculus baarsii (Prokaryotes > Bacteria > Thermodesulfobacteriota > Desulfarculus)
The steps and any description are KEGG's general ones. This genome's genes are matched to them by orthology.
Class: Human Diseases > Drug resistance: antimicrobial

Vancomycin (VCM) is a glycopeptide antibiotic agent that inhibits the synthesis of peptidolgycan in the production of bacterial cell walls. It is active in most Gram-positive bacteria and acts by binding to the D-Ala-D-Ala C-terminus of pentapeptide, thus blocking the addition of subunits to the peptidoglycan backbone. The resistance to VCM was first described among enterococci in the late 1980s in Europe. Subsequently, vancomycin-resistant enteococci (VRE) have been observed in many countries. The genes encoding resistance are carried on plasmids that can tranfer themselves from cell to cell and on tranponsons that can jump from plamids to the chromosome. Up to now, at least six resistance operon types are characterized, namely VanA, VanB, VanC, VanD, VanE and VanG. The VanA and VanB operons are detected on plasmids or in the chromosome, whereas the rest are found in the chromosome. In addition, Streptomyces, which is non-pathogenic, non-glycopeptide-producing actinomycete, also shows high-level resistance to VCM. In Streptomyces, novel genes (vanK and vanJ) are characterized with no counterparts found in the resistance clusters of pathogenic bacteria. The expression of vancomycin resistance pathway is induced by the VanS-VanR two component system, and D-Ala-D-Lac or D-Ala-D-Ser dipsipeptides are formed in place of D-Ala-D-Ala dipeptide. Thus, VCM cannot bind to pentadepsipeptide[D-Lac] or pentadepsipeptide[D-Ser]. The D-Ala-D-Lac variation shows high levels of resistance to VCM, especially in VanA type, wheras the D-Ala-D-Ser variation shows low levels of resistance. The modified pepidoglycan can interact with cross-linking enzymes (PBPs), thus cell wall is successfully formed.

[Genes]
* Deba_0210: D-alanine--D-alanine ligase domain protein [K01921; EC 6.3.2.4]
* Deba_0211: D-alanine--D-alanine ligase [K01921; EC 6.3.2.4]
* Deba_2859: alanine racemase [K01775; EC 5.1.1.1]
* Deba_2789: UDP-N-acetylmuramoylalanyl-D-glutamyl-2,6-diamin opimelate/D-alanyl-D-alanylligase [K01929; EC 6.3.2.10]
* Deba_2790: phospho-N-acetylmuramoyl-pentapeptide-transferas e [K01000; EC 2.7.8.13]
* Deba_2793: UDP-N-acetylglucosamine--N-acetylmuramyl-(pentapeptide) pyrophosphoryl-undecaprenol N-acetylglucosamine transferase [K02563; EC 2.4.1.227]
